MapMan bin: Multi-process regulation > circadian clock system > morning element regulation
Species: Panicum hallii
Database: MapMan bin assignment (PLAZA 5.0)
Identifier: 27.1.5
Parent bin: Multi-process regulation > circadian clock system
Child terms with annotated genes: Multi-process regulation > circadian clock system > morning element regulation > activation factor (TCP20) (1); Multi-process regulation > circadian clock system > morning element regulation > repression factor (CHE) (3); Multi-process regulation > circadian clock system > morning element regulation > repression factor (TZP) (1)

Multi-process regulation > circadian clock system > morning element regulation > activation factor (TCP20) (1):
- Pahal.5G036600

Multi-process regulation > circadian clock system > morning element regulation > repression factor (CHE) (3):
Pahal.1G320200 Pahal.1G457500 Pahal.7G227600

Multi-process regulation > circadian clock system > morning element regulation > repression factor (TZP) (1):
Pahal.5G138600
